# Protein translocation > chloroplast > thylakoid membrane Sec1 translocation system > component SecA1

Organism: Schrenkiella parvula
Source: MapMan bin assignment (PLAZA 5.0)

Genes assigned to this bin (1):
- Sp6g01650

Identifier: 23.1.5.1
Parent bin: Protein translocation > chloroplast > thylakoid membrane Sec1 translocation system
